Organism: Butyricimonas faecalis. Proteins placed by automatic annotation (unreviewed entries).

Sub-pathway: N-formimidoyl-L-glutamate from L-histidine
Step 1 of 3: histidine ammonia-lyase (EC 4.3.1.3). Genes: hutH (D8S85_10525, A0A3S9VTN9)
  L-histidine = trans-urocanate + NH4(+) [RHEA:21232]
Step 2 of 3: urocanate hydratase (EC 4.2.1.49). Genes: D8S85_20340 (A0A3Q9IRV3)
  4-imidazolone-5-propanoate = trans-urocanate + H2O [RHEA:13101]
Step 3 of 3: imidazolonepropionase (EC 3.5.2.7). Genes: hutI (D8S85_02365, A0A3S9VPP1)
  4-imidazolone-5-propanoate + H2O = N-formimidoyl-L-glutamate [RHEA:23660]

Not placed at a step:
Other members. Genes: ftcD (D8S85_02370, A0A3S9VPV0)

Pathway: L-histidine degradation into L-glutamate (amino-acid degradation) in Butyricimonas faecalis.
